Organism: Candidatus Arsenophonus lipoptenae. Proteins placed by automatic annotation (unreviewed entries).

Sub-pathway: nicotinate D-ribonucleotide from nicotinate
Step 1 of 1: nicotinate phosphoribosyltransferase (EC 6.3.4.21). Genes: pncB (AUT07_00558, A0A0X8CYB2)
  5-phospho-alpha-D-ribose 1-diphosphate + nicotinate + ATP + H2O = nicotinate beta-D-ribonucleotide + ADP + phosphate + diphosphate [RHEA:36163]

Sub-pathway: deamido-NAD(+) from nicotinate D-ribonucleotide
Step 1 of 1: nicotinate-nucleotide adenylyltransferase (EC 2.7.7.18). Genes: nadD (AUT07_00588, A0A109QBB5)
  nicotinate beta-D-ribonucleotide + ATP + H(+) = deamido-NAD(+) + diphosphate [RHEA:22860]

Sub-pathway: NAD(+) from deamido-NAD(+) (L-Gln route)
Step 1 of 1: NAD(+) synthase (glutamine-hydrolyzing) (EC 6.3.5.1). Genes: nadE (AUT07_00495, A0A0X9VVP5)
  deamido-NAD(+) + L-glutamine + ATP + H2O = L-glutamate + AMP + diphosphate + NAD(+) + H(+) [RHEA:24384]

Pathway: NAD(+) biosynthesis (cofactor biosynthesis) in Candidatus Arsenophonus lipoptenae.
